Organism: Thauera aminoaromatica. Proteins placed by automatic annotation (unreviewed entries).

Sub-pathway: D-glyceraldehyde 3-phosphate and glycerone phosphate from D-glucose
Step 2 of 4: glucose-6-phosphate isomerase (EC 5.3.1.9). Genes: pgi (Tmz1t_2030, C4ZP20)
  alpha-D-glucose 6-phosphate = beta-D-fructose 6-phosphate [RHEA:11816]
Step 3 of 4: diphosphate--fructose-6-phosphate 1-phosphotransferase (EC 2.7.1.90). Genes: pfp (Tmz1t_3211, C4KBN0)
  beta-D-fructose 6-phosphate + diphosphate = beta-D-fructose 1,6-bisphosphate + phosphate + H(+) [RHEA:13613]
Step 4 of 4: fructose-bisphosphate aldolase (EC 4.1.2.13). Genes: Tmz1t_1489 (C4ZP51)
  beta-D-fructose 1,6-bisphosphate = D-glyceraldehyde 3-phosphate + dihydroxyacetone phosphate [RHEA:14729]

Sub-pathway: D-glyceraldehyde 3-phosphate from glycerone phosphate
Step 1 of 1: triose-phosphate isomerase (EC 5.3.1.1). Genes: tpiA (Tmz1t_1740, C4ZKH5)
  D-glyceraldehyde 3-phosphate = dihydroxyacetone phosphate [RHEA:18585]

Sub-pathway: pyruvate from D-glyceraldehyde 3-phosphate
Step 2 of 5: phosphoglycerate kinase (EC 2.7.2.3). Genes: pgk (Tmz1t_1495, C4ZP57)
  (2R)-3-phosphoglycerate + ATP = (2R)-3-phospho-glyceroyl phosphate + ADP [RHEA:14801]
Step 3 of 5: phosphoglycerate mutase (2,3-diphosphoglycerate-dependent) (EC 5.4.2.11); phosphoglycerate mutase (2,3-diphosphoglycerate-independent) (EC 5.4.2.12). Genes: Tmz1t_0072 (C4ZIH8)
  (2R)-2-phosphoglycerate = (2R)-3-phosphoglycerate [RHEA:15901]
Step 4 of 5: phosphopyruvate hydratase (EC 4.2.1.11). Genes: eno (Tmz1t_1663, C4ZJN6)
  (2R)-2-phosphoglycerate = phosphoenolpyruvate + H2O [RHEA:10164]
Step 5 of 5: pyruvate kinase (EC 2.7.1.40). Genes: Tmz1t_1294 (C4ZLZ8), Tmz1t_1490 (C4ZP52)
  pyruvate + ATP = phosphoenolpyruvate + ADP + H(+) [RHEA:18157]

Pathway: glycolysis (carbohydrate degradation) in Thauera aminoaromatica.
